Glutathione metabolism in Marinobacter oulmenensis

Class: Sulfur metabolism. Proteins placed by automatic annotation (unreviewed entries).

Member: glutathione gamma-glutamate hydrolase (EC 3.4.19.13); gamma-glutamyltransferase (EC 2.3.2.2). Genes: HNR38_000699 (A0A840UHG3)
  an S-substituted glutathione + H2O = an S-substituted L-cysteinylglycine + L-glutamate [RHEA:59468]
  glutathione + H2O = L-cysteinylglycine + L-glutamate [RHEA:28807]
  an N-terminal (5-L-glutamyl)-[peptide] + an alpha-amino acid = 5-L-glutamyl amino acid + an N-terminal L-alpha-aminoacyl-[peptide] [RHEA:23904]
